Pathway: Proteoglycans in cancer - Vicugna pacos (alpaca)
KEGG pathway vpc05205
Organism: Vicugna pacos (alpaca) (Eukaryotes > Animals > Mammals > Artiodactyla)
Genes are placed on KEGG's reference pathway by orthology. The organism may not use every step.
Class: Human Diseases > Cancer: overview

## Interactions and regulation (reference wiring, genes placed by orthology)
* HPSE/HPSE2 changes state to SDC1.
* SDC1 indirectly activates MAPK1/MAPK3 by phosphorylation.
* MAPK1/MAPK3 indirectly induces expression of MMP9, PLAU and PLAUR.
* MMP9 inhibits SDC1.
* ERBB2 activates GRB2.
* ERBB2 binds CD44.
* CD44 activates VAV3/VAV2/VAV1.
* CD44 binds Hyaluronic acid.
* VAV3/VAV2/VAV1 activates RAC1.
* GRB2 indirectly activates HRAS group (HRAS, KRAS, NRAS, RRAS, RRAS2, MRAS).
* HRAS group activates BRAF/RAF1/ARAF.
* BRAF/RAF1/ARAF activates MAP2K1/MAP2K2 by phosphorylation.
* MAP2K1/MAP2K2 activates MAPK1/MAPK3 by phosphorylation.
* SRC activates CTTN/HCLS1 by phosphorylation.
* COL1A1/COL1A2 activates ITGA2/ITGB1.
* VTN activates ITGAV/ITGB3.
* VTN binds Heparan sulfate.
* Heparan sulfate binds ITGA2/ITGB1.
* SDC1 activates ITGAV/ITGB3.
* CD44 binds CDC42 and IQGAP1.
* IQGAP1 activates MAPK1/MAPK3.
* MAPK1/MAPK3 phosphorylates ESR1.
* ESR1 induces expression of CCND1.
* CDC42 activates PAK1.
* PAK1 binds FLNA and TIAM1.
* TIAM1 activates RAC1.
* RAC1 acts indirectly on PAK1.
* The complex of CDC42 + IQGAP1 binds ACTG1 group (ACTG1, ACTB, 102527650 [ACTB_G1], 102532595 [ACTB_G1], 102535408 [ACTB_G1], 102535619 [ACTB_G1], 102541205 [ACTB_G1], 107032833 [ACTB_G1]).
* FN1 binds Heparan sulfate.
* FN1 activates ITGAV/ITGB5.
* Binding domain for HGF in heparin/heparan sulfate binds HGF.
* HGF activates MET.
* MET activates GAB1 and GRB2.
* BRAF/RAF1/ARAF indirectly activates MAPK1/MAPK3 by phosphorylation.
* GAB1 activates PIK3CD group (PIK3CD, PIK3CB, PIK3CA, PIK3R1, PIK3R3, PIK3R2).
* PIK3CD group indirectly activates AKT1/AKT3/AKT2 by phosphorylation.
* CD44 activates TIAM1, ARHGEF1 and ARHGEF12.
* ARHGEF12 activates RHOA.
* RHOA activates PLCE1.
* PLCE1 acts indirectly on ITPR1/ITPR2/ITPR3.
* ITPR1/ITPR2/ITPR3 indirectly activates CAMK2B group (CAMK2B, CAMK2G, CAMK2D, CAMK2A).
* CAMK2B group phosphorylates FLNA.
* ARHGEF1 binds RHOA.
* RHOA binds ROCK1/ROCK2.
* ROCK1/ROCK2 acts indirectly on ANK2/ANK3.
* ROCK1/ROCK2 activates GAB1, SLC9A1 and PPP1CB group (PPP1CB, PPP1CC, PPP1CA, PPP1R12A, PPP1R12B, PPP1R12C) by phosphorylation.
* ANK2/ANK3 binds TIAM1.
* FN1 activates ITGA5/ITGB1.
* SDC1 activates WNT1.
* WNT1 activates FZD2 group (FZD2, FZD3, FZD4, FZD8, FZD5, FZD6, FZD1, FZD7, FZD10, FZD9).
* FZD2 group indirectly activates CTNNB1.
* EZR activates ACTG1 group.
* CD44 binds ANK2/ANK3.
* ANK2/ANK3 activates ITPR1/ITPR2/ITPR3.
* CD44 binds NANOG and TWIST1.
* NANOG binds the complex of DDX5 + DROSHA and STAT3.
* RDX activates ACTG1 group.
* MSN activates ACTG1 group.
* FN1 binds Binding domain for FGF2 in heparin/heparan sulfate.
* FN1 activates SDC4.
* Binding domain for FGF2 in heparin/heparan sulfate binds FGF2.
* FGF2 activates FGFR1.
* FGFR1 activates FRS2 and PLCG1/PLCG2.
* PLCG1/PLCG2 indirectly activates PRKCA/PRKCB/PRKCG.
* FRS2 indirectly activates the complex of GRB2 + PTPN11/102539029 [PTPN11].
* The complex of GRB2 + PTPN11/102539029 [PTPN11] activates SOS2/SOS1.
* SOS2/SOS1 activates HRAS group.
* HRAS group indirectly activates MAPK1/MAPK3 by phosphorylation.
* ITGA5/ITGB1 activates SRC.
* SRC activates PTK2.
* SDC4 activates PRKCA, NUDT16L1, PXN/102532940 [PXN] and PTK2.
* The complex of EGFR + CAV1/CAV2/CAV3 acts indirectly on CD63.
* Binding domain for FGF2 in heparin/heparan sulfate binds HBEGF.
* FGFR1 indirectly activates MAPK1/MAPK3 by phosphorylation.
* HBEGF activates EGFR.
* EGFR indirectly activates MAPK1/MAPK3 by phosphorylation.
* GPC1 activates HBEGF and FGF2.
* DCN binds IGF1, EGFR, the complex of TLR2 + TLR4, ERBB2/ERBB3/ERBB4 and MET.
* DCN inhibits TGFB1.
* IGF1 binds IGF1R.
* IGF1R activates PIK3CD group by phosphorylation.
* PIK3CD group indirectly activates PDPK1.
* AKT1/AKT3/AKT2 indirectly activates MTOR.
* MTOR activates RPS6KB1/RPS6KB2 by phosphorylation.
* RPS6KB1/RPS6KB2 activates the complex of EIF4B + RPS6.
* PDPK1 indirectly activates RPS6KB1/RPS6KB2.
* EGFR indirectly activates CASP3 and MAPK1/MAPK3.
* MAPK1/MAPK3 indirectly induces expression of CDKN1A.
* ERBB2/ERBB3/ERBB4 indirectly inhibits CTNNB1, MYC and HIF1A.
* MYC induces expression of TFAP4.
* TFAP4 inhibits CDKN1A.
* CTNNB1 induces expression of VEGFA.
* HIF1A induces expression of VEGFA.
* The complex of TLR2 + TLR4 indirectly induces expression of PDCD4, TNF and IL12B.
* MET binds CBL.
* CBL indirectly inhibits MYC, CTNNB1 and HIF1A.
* CBL indirectly induces expression of TIMP3 and THBS1.
* THBS1 inhibits MMP2 and MMP9.
* MMP2 inhibits VEGFA.
* VEGFA inhibits KDR.
* MMP9 inhibits VEGFA.
* TIMP3 inhibits MMP2 and MMP9.
* Heparan sulfate binds WNT1 group (WNT1, WNT2B, WNT2, WNT3, WNT3A, WNT4, WNT5B, WNT5A, WNT6, WNT7A, WNT9A, WNT9B, WNT10A, WNT10B, WNT11, WNT16).
* WNT1 group activates FZD2 group.
* GPC3 activates IGF2 and WNT1 group.
* IGF2 activates IGF1R.
* IGF1R indirectly activates MAPK1/MAPK3 by phosphorylation.
* SHH/IHH binds Heparan sulfate.
* SHH/IHH activates GPC3.
* SHH/IHH dissociates from PTCH1.
* PTCH1 binds SMO.
* LUM activates FASLG.
* LUM inhibits MDM2 and TGFB2.
* FASLG activates FAS.
* TGFB2 indirectly activates SMAD2 by phosphorylation.
* MDM2 inhibits TP53.
* HSPG2 activates ITGA2/ITGB1 and VEGFA.
* HSPG2 changes state to HSPG2.
* ITGA2/ITGB1 activates PTPN6 and PRKACB/PRKACA.
* PTPN6 inhibits KDR by dephosphorylation.
* PRKACB/PRKACA activates PTK2 by phosphorylation.
* PTK2 activates MAPK12 group (MAPK12, MAPK11, MAPK14, MAPK13).
* MAPK12 group activates HSPB2 by phosphorylation.
* VEGFA activates KDR.
* Heparan sulfate binds VEGFA.

## Genes
* WNT2B (102525166): wingless-type MMTV integration site family, member 2 [K00182]
* WNT2 (102528414): wingless-type MMTV integration site family, member 2 [K00182]
* WNT3 (102525983): wingless-type MMTV integration site family, member 3 [K00312]
* WNT3A (102526422): wingless-type MMTV integration site family, member 3 [K00312]
* WNT4 (102531165): wingless-type MMTV integration site family, member 4 [K00408]
* WNT5B (102538268): wingless-type MMTV integration site family, member 5 [K00444]
* WNT5A (102541246): wingless-type MMTV integration site family, member 5 [K00444]
* WNT6 (102527223): wingless-type MMTV integration site family, member 6 [K00445]
* WNT7A (102539996): wingless-type MMTV integration site family, member 7 [K00572]
* PIK3CD (102524821): phosphatidylinositol 4,5-bisphosphate 3-kinase catalytic subunit delta isoform [K00922; EC 2.7.1.153]
* PIK3CB (102540289): phosphatidylinositol 4,5-bisphosphate 3-kinase catalytic subunit beta isoform [K00922; EC 2.7.1.153]
* PIK3CA (102543068): phosphatidylinositol 4,5-bisphosphate 3-kinase catalytic subunit alpha isoform [K00922; EC 2.7.1.153]
* WNT9A (102527455): wingless-type MMTV integration site family, member 9 [K01064]
* WNT9B (102539386): wingless-type MMTV integration site family, member 9 [K01064]
* PLCG1 (102542680): 1-phosphatidylinositol 4,5-bisphosphate phosphodiesterase gamma-1 isoform X1 [K01116; EC 3.1.4.11]
* PLAU (102539887): urokinase-type plasminogen activator [K01348; EC 3.4.21.73]
* WNT10A (102526964): wingless-type MMTV integration site family, member 10 [K01357]
* WNT10B (102535141): wingless-type MMTV integration site family, member 10 [K01357]
* CTSL (102526045): cathepsin L1 [K01365; EC 3.4.22.15]
* CTSV (102544875): cathepsin L2 [K01365; EC 3.4.22.15]
* WNT11 (102536488): wingless-type MMTV integration site family, member 11 [K01384]
* MMP2 (102524948): 72 kDa type IV collagenase [K01398; EC 3.4.24.24]
* MMP9 (102528343): matrix metalloproteinase-9 [K01403; EC 3.4.24.35]
* WNT16 (102529643): wingless-type MMTV integration site family, member 16 [K01558]
* CTNNB1 (102544568): catenin beta-1 [K02105]
* CASP3 (102541258): caspase-3 [K02187; EC 3.4.22.56]
* FZD2 (102544741): frizzled-2 [K02235]
* FZD3 (102532915): frizzled-3 [K02329]
* FZD4 (102534783): frizzled-4 [K02354]
* FZD8 (102535832): LOW QUALITY PROTEIN: frizzled-8 [K02375]
* FZD5 (102543719): frizzled-5 [K02375]
* FZD6 (102533606): frizzled-6 [K02376]
* FZD1 (102535683): frizzled-1 [K02432]
* FZD7 (102544236): LOW QUALITY PROTEIN: frizzled-7 [K02432]
* PIK3R1 (102532395): phosphatidylinositol 3-kinase regulatory subunit alpha isoform X1 [K02649]
* PIK3R3 (102536225): phosphoinositide-3-kinase regulatory subunit alpha/beta/delta [K02649]
* PIK3R2 (102536302): phosphatidylinositol 3-kinase regulatory subunit beta [K02649]
* PRKCA (102541926): protein kinase C alpha type isoform X2 [K02677; EC 2.7.11.13]
* HRAS (102525363): GTPase HRas isoform X1 [K02833]
* FZD10 (102538933): frizzled-10 [K02842]
* FZD9 (102544042): frizzled-9 [K02842]
* RPS6 (102541636): small subunit ribosomal protein S6e [K02991]
* SOS2 (102541429): son of sevenless homolog 2 [K03099]
* SOS1 (102543818): son of sevenless homolog 1 isoform X1 [K03099]
* TNF (102541924): tumor necrosis factor [K03156]
* WNT1 (102535386): wingless-type MMTV integration site family, member 1 [K03209]
* EIF4B (102536486): translation initiation factor 4B [K03258]
* DROSHA (102533885): ribonuclease 3 isoform X4 [K03685; EC 3.1.26.3]
* PLAUR (102525203): plasminogen activator, urokinase receptor [K03985]
* PRKACB (102528179): cAMP-dependent protein kinase catalytic subunit beta isoform X1 [K04345; EC 2.7.11.11]
* PRKACA (102534902): cAMP-dependent protein kinase catalytic subunit alpha [K04345; EC 2.7.11.11]
* EGFR (102538051): LOW QUALITY PROTEIN: epidermal growth factor receptor [K04361; EC 2.7.10.1]
* FGFR1 (102531272): fibroblast growth factor receptor 1 isoform X3 [K04362; EC 2.7.10.1]
* GRB2 (102532895): growth factor receptor-bound protein 2 [K04364]
* BRAF (102528789): serine/threonine-protein kinase B-raf isoform X1 [K04365; EC 2.7.11.1]
* RAF1 (102543308): RAF proto-oncogene serine/threonine-protein kinase isoform X1 [K04366; EC 2.7.11.1]
* MAP2K1 (102530118): dual specificity mitogen-activated protein kinase kinase 1 [K04368; EC 2.7.12.2]
* MAP2K2 (102534668): dual specificity mitogen-activated protein kinase kinase 2 [K04369; EC 2.7.12.2]
* MAPK1 (102528720): mitogen-activated protein kinase 1 [K04371; EC 2.7.11.24]
* MAPK3 (102536713): mitogen-activated protein kinase 3 [K04371; EC 2.7.11.24]
* MYC (102541072): myc proto-oncogene protein [K04377]
* FASLG (102536116): tumor necrosis factor ligand superfamily member 6 [K04389]
* FAS (102535267): tumor necrosis factor receptor superfamily member 6 isoform X1 [K04390]
* RAC1 (102543993): ras-related C3 botulinum toxin substrate 1 isoform X1 [K04392]
* CDC42 (102530757): cell division control protein 42 homolog isoform X1 [K04393]
* PAK1 (102543166): serine/threonine-protein kinase PAK 1 [K04409; EC 2.7.11.1]
* FLNA (102543963): filamin-A isoform X1 [K04437]
* MAPK12 (102525219): mitogen-activated protein kinase 12 isoform X7 [K04441; EC 2.7.11.24]
* MAPK11 (102531650): mitogen-activated protein kinase 11 isoform X1 [K04441; EC 2.7.11.24]
* MAPK14 (102540698): mitogen-activated protein kinase 14 [K04441; EC 2.7.11.24]
* MAPK13 (102541290): mitogen-activated protein kinase 13 isoform X1 [K04441; EC 2.7.11.24]
* TP53 (102530959): cellular tumor antigen p53 [K04451]
* AKT1 (102526860): RAC-alpha serine/threonine-protein kinase isoform X1 [K04456; EC 2.7.11.1]
* AKT3 (102542031): RAC-gamma serine/threonine-protein kinase isoform X1 [K04456; EC 2.7.11.1]
* AKT2 (102546009): RAC-beta serine/threonine-protein kinase isoform X1 [K04456; EC 2.7.11.1]
* SMAD2 (102538474): mothers against decapentaplegic homolog 2 isoform X1 [K04500]
* CCND1 (102529872): G1/S-specific cyclin-D1 [K04503]
* RHOA (102534196): transforming protein RhoA [K04513]
* ROCK1 (102539343): rho-associated protein kinase 1 isoform X1 [K04514; EC 2.7.11.39]
* CAMK2B (102536144): calcium/calmodulin-dependent protein kinase type II subunit beta isoform X1 [K04515; EC 2.7.11.17]
* CAMK2G (102541361): calcium/calmodulin-dependent protein kinase type II subunit gamma [K04515; EC 2.7.11.17]
* CAMK2D (102543778): calcium/calmodulin-dependent protein kinase type II subunit delta isoform X3 [K04515; EC 2.7.11.17]
* CAMK2A (102544405): calcium/calmodulin-dependent protein kinase type II subunit alpha isoform X1 [K04515; EC 2.7.11.17]
* DCN (102527344): decorin [K04660]
* RPS6KB1 (102538050): ribosomal protein S6 kinase beta-1 isoform X1 [K04688; EC 2.7.11.1]
* RPS6KB2 (102544969): ribosomal protein S6 kinase beta-2 [K04688; EC 2.7.11.1]
* STAT3 (102541847): signal transducer and activator of transcription 3 isoform X1 [K04692]
* CBL (102534267): E3 ubiquitin-protein ligase CBL [K04707; EC 2.3.2.27]
* ITPR1 (102535688): LOW QUALITY PROTEIN: inositol 1,4,5-trisphosphate receptor type 1 [K04958]
* ITPR2 (102529461): inositol 1,4,5-trisphosphate receptor type 2 [K04959]
* ITPR3 (102527986): inositol 1,4,5-trisphosphate receptor type 3 isoform X1 [K04960]
* ERBB2 (102539783): LOW QUALITY PROTEIN: receptor tyrosine-protein kinase erbB-2 [K05083; EC 2.7.10.1]
* ERBB3 (102541044): receptor tyrosine-protein kinase erbB-3 isoform X1 [K05084; EC 2.7.10.1]
* ERBB4 (102544772): receptor tyrosine-protein kinase erbB-4 isoform X1 [K05085; EC 2.7.10.1]
* IGF1R (102535933): insulin-like growth factor 1 receptor [K05087; EC 2.7.10.1]
* KDR (102537256): vascular endothelial growth factor receptor 2 [K05098; EC 2.7.10.1]
* MET (102538354): hepatocyte growth factor receptor isoform X3 [K05099; EC 2.7.10.1]
* IL12B (102543998): interleukin-12 subunit beta [K05425]
* VEGFA (102536403): vascular endothelial growth factor A isoform X1 [K05448]
* IGF1 (102527219): insulin-like growth factor I isoform X1 [K05459]
* HGF (102532383): hepatocyte growth factor [K05460]
* ACTG1 (102526754): actin, cytoplasmic 2 [K05692]
* 102527650: actin, cytoplasmic 1-like [K05692]
* 102532595: actin, cytoplasmic 1-like [K05692]
* ACTB (102534524): actin, cytoplasmic 1 [K05692]
* 102535408: actin, cytoplasmic 1-like [K05692]
* 102535619: actin, cytoplasmic 1-like [K05692]
* 102541205: actin, cytoplasmic 1-like [K05692]
* 107032833: actin, cytoplasmic 1-like [K05692]
* PTPN6 (102533120): tyrosine-protein phosphatase non-receptor type 6 isoform X2 [K05697; EC 3.1.3.48]
* SRC (102526522): proto-oncogene tyrosine-protein kinase Src isoform X2 [K05704; EC 2.7.10.2]
* FN1 (102530383): fibronectin isoform X1 [K05717]
* ITGB1 (102541402): integrin beta-1 isoform X2 [K05719]
* PTK2 (102530388): focal adhesion kinase 1 isoform X1 [K05725; EC 2.7.10.2]
* VAV3 (102526475): guanine nucleotide exchange factor VAV3 [K05730]
* VAV2 (102539556): guanine nucleotide exchange factor VAV2 [K05730]
* VAV1 (102544949): proto-oncogene vav [K05730]
* TIAM1 (102527012): T-lymphoma invasion and metastasis-inducing protein 1 [K05731]
* SLC9A1 (102531731): sodium/hydrogen exchanger 1 [K05742]
* 102532940: paxillin [K05760]
* PXN (102545715): paxillin [K05760]
* RDX (102535240): radixin isoform X2 [K05762]
* MSN (102533991): moesin isoform X1 [K05763]
* PLCG2 (102540897): 1-phosphatidylinositol 4,5-bisphosphate phosphodiesterase gamma-2 isoform X1 [K05859; EC 3.1.4.11]
* PLCE1 (102542888): 1-phosphatidylinositol 4,5-bisphosphate phosphodiesterase epsilon-1 isoform X1 [K05860; EC 3.1.4.11]
* CTTN (102542003): src substrate cortactin isoform X1 [K06106]
* HCLS1 (102542946): hematopoietic lineage cell-specific protein isoform X2 [K06106]
* PTCH1 (102525054): protein patched homolog 1 isoform X1 [K06225]
* SMO (102541293): smoothened homolog [K06226]
* COL1A1 (102529561): LOW QUALITY PROTEIN: collagen alpha-1(I) chain [K06236]
* COL1A2 (102536258): collagen alpha-2(I) chain [K06236]
* VTN (102532207): vitronectin [K06251]
* HSPG2 (102545237): LOW QUALITY PROTEIN: basement membrane-specific heparan sulfate proteoglycan core protein [K06255]
* CD44 (102542910): LOW QUALITY PROTEIN: CD44 antigen [K06256]
* SDC1 (102530397): syndecan 1 [K06257]
* PPP1CB (102532474): serine/threonine-protein phosphatase PP1-beta catalytic subunit [K06269; EC 3.1.3.16]
* PPP1CC (102534257): serine/threonine-protein phosphatase PP1-gamma catalytic subunit isoform X3 [K06269; EC 3.1.3.16]
* PPP1CA (102536752): serine/threonine-protein phosphatase PP1-alpha catalytic subunit [K06269; EC 3.1.3.16]
* PPP1R12A (102539445): protein phosphatase 1 regulatory subunit 12A isoform X5 [K06270]
* PDPK1 (102528174): 3-phosphoinositide-dependent protein kinase 1 isoform X1 [K06276; EC 2.7.11.1]
* CAV1 (102537727): caveolin 1 [K06278]
* ITGA2 (102537569): integrin alpha-2 [K06481]
* ITGA5 (102529838): integrin alpha-5 [K06484]
* ITGAV (102538173): integrin alpha-V isoform X1 [K06487]
* ITGB3 (102530771): integrin beta-3 [K06493]
* CD63 (102536331): CD63 antigen [K06497]
* ITGB5 (102534459): integrin beta 5 [K06588]
* CDKN1A (102538980): cyclin-dependent kinase inhibitor 1 isoform X2 [K06625]
* MDM2 (102536736): E3 ubiquitin-protein ligase Mdm2 isoform X1 [K06643; EC 2.3.2.27]
* MTOR (102529880): LOW QUALITY PROTEIN: serine/threonine-protein kinase mTOR [K07203; EC 2.7.11.1]
* PTPN11 (102529754): tyrosine-protein phosphatase non-receptor type 11 isoform X3 [K07293; EC 3.1.3.48]
* 102539029: tyrosine-protein phosphatase non-receptor type 11-like [K07293; EC 3.1.3.48]
* ARHGEF12 (102531536): Rho guanine nucleotide exchange factor 12 [K07532]
* KRAS (102529990): GTPase KRas isoform X2 [K07827]
* NRAS (102534785): GTPase NRas [K07828]
* RRAS (102526809): ras-related protein R-Ras [K07829]
* RRAS2 (102535239): ras-related protein R-Ras2 [K07830]
* MRAS (102538807): ras-related protein M-Ras isoform X1 [K07831]
* HPSE (102541772): heparanase [K07964; EC 3.2.1.166]
* HPSE2 (102538098): heparanase 2 [K07965; EC 3.2.1.-]
* EZR (102545343): ezrin isoform X1 [K08007]
* GPC1 (102531148): glypican 1 [K08107]
* GPC3 (102526599): glypican 3 [K08109]
* LUM (102527096): lumican [K08122]
* HIF1A (102532981): hypoxia-inducible factor 1 alpha [K08268]
* HBEGF (102526952): heparin-binding EGF-like growth factor [K08523]
* ESR1 (102529341): estrogen receptor alpha [K08550]
* ARAF (102529339): serine/threonine-protein kinase A-Raf isoform X1 [K08845; EC 2.7.11.1]
* TWIST1 (116278746): twist [K09069]
* TFAP4 (102543055): transcription factor AP-4 [K09108]
* ANK2 (102533203): ankyrin-2 [K09255]
* ANK3 (102524953): ankyrin-3 [K09259]
* HOXD10 (102544235): homrobox protein Hox-D10 [K09295]
* HSPB2 (102545275): heat shock protein beta-2 [K09543]
* GAB1 (102529162): LOW QUALITY PROTEIN: GRB2-associated-binding protein 1 [K09593]
* TLR2 (102525227): toll-like receptor 2 [K10159]
* TLR4 (102529688): toll-like receptor 4 isoform X1 [K10160]
* NANOG (102527549): homeobox protein Nanog [K10164]
* SHH (102532948): sonic hedgehog [K11988]
* IHH (102534509): indian hedgehog [K11989]
* PPP1R12B (102538624): protein phosphatase 1 regulatory subunit 12B [K12329]
* ARHGEF1 (102528528): Rho guanine nucleotide exchange factor 1 [K12330]
* FRS2 (102530311): fibroblast growth factor receptor substrate 2 [K12461]
* DDX5 (102539051): probable ATP-dependent RNA helicase DDX5 [K12823; EC 5.6.2.7]
* CAV2 (102537479): caveolin 2 [K12958]
* CAV3 (102531139): caveolin 3 [K12959]
* TGFB1 (102539136): transforming growth factor beta-1 proprotein precursor [K13375]
* TGFB2 (102543548): transforming growth factor beta-2 proprotein isoform X1 [K13376]
* IGF2 (102532626): insulin-like growth factor II isoform X4 [K13769]
* SDC4 (102540458): syndecan 4 [K16338]
* IQGAP1 (102540357): LOW QUALITY PROTEIN: ras GTPase-activating-like protein IQGAP1 [K16848]
* THBS1 (102539069): thrombospondin 1 [K16857]
* PDCD4 (102527803): programmed cell death protein 4 [K16865]
* TIMP3 (102538598): metalloproteinase inhibitor 3 [K16866]
* NUDT16L1 (102538748): NUDT16-like protein 1 [K16867]
* ROCK2 (102524824): rho-associated protein kinase 2 isoform X8 [K17388; EC 2.7.11.39]
* PPP1R12C (102533230): protein phosphatase 1 regulatory subunit 12C [K17457]
* FGF2 (102536146): fibroblast growth factor 2 [K18497]
* PRKCB (102526158): protein kinase C beta type isoform X1 [K19662; EC 2.7.11.13]
* PRKCG (102542323): protein kinase C gamma type [K19663; EC 2.7.11.13]
